Organism: Spirodela polyrhiza
Source: MapMan bin assignment (PLAZA 5.0)

MATE family (28):
Spipo14G0049800, Spipo11G0057800, Spipo13G0035000, Spipo19G0023900, Spipo3G0017200, Spipo3G0108400, Spipo3G0032800, Spipo8G0060200, Spipo17G0027900, Spipo1G0097600, Spipo13G0034800, Spipo17G0013300, Spipo6G0027500, Spipo3G0017300, Spipo17G0028000, Spipo28G0008700, Spipo3G0016900, Spipo2G0114400, Spipo1G0093700, Spipo14G0049500, Spipo14G0039000, Spipo0G0190000, Spipo7G0041000, Spipo24G0014600, Spipo3G0017100,
Spipo21G0034100, Spipo8G0027700, Spipo23G0041700

Lipid-linked oligosaccharide transporter (1):
Spipo18G0023300

MapMan bin: Solute transport > carrier-mediated transport > MOP superfamily
Identifier: 24.2.4
Parent bin: Solute transport > carrier-mediated transport
Child terms with annotated genes: Solute transport > carrier-mediated transport > MOP superfamily > MATE family (28); Solute transport > carrier-mediated transport > MOP superfamily > lipid-linked oligosaccharide transporter (RFT) (1)
